Carbon fixation pathways in prokaryotes - Fusobacterium pseudoperiodonticum
KEGG pathway fpd00720
Organism: Fusobacterium pseudoperiodonticum (Prokaryotes > Bacteria > Fusobacteriota > Fusobacterium)
Derived from the reference map by orthology, which does not show that the pathway is active here.
Class: Metabolism > Energy metabolism

## Phosphate acetyltransferase-acetate kinase pathway, acetyl-CoA => acetate (module M00579, complete in this genome)
1) Acetyl-CoA <=> Acetyl phosphate. Acetyl-CoA + Orthophosphate <=> CoA + Acetyl phosphate (R00230, EC 2.3.1.8). Catalysed by phosphate acetyltransferase: pta (CTM68_01265).
2) Acetyl phosphate <=> Acetate. ATP + Acetate <=> ADP + Acetyl phosphate (R00315, EC 2.7.2.1). Catalysed by acetate kinase: CTM68_01275.

## Further reactions
  Acetyl-CoA => Malonyl-CoA. ATP + Acetyl-CoA + HCO3- <=> ADP + Orthophosphate + Malonyl-CoA (R00742, EC 6.4.1.2). Catalysed by acetyl-CoA carboxylase carboxyl transferase subunit alpha: CTM68_09095; acetyl-CoA carboxylase carboxyl transferase subunit beta: CTM68_09090.
  Acetoacetyl-CoA => Acetyl-CoA. 2 Acetyl-CoA <=> CoA + Acetoacetyl-CoA (R00238, EC 2.3.1.9). Catalysed by acetyl-CoA C-acetyltransferase: CTM68_09205.
  Acetyl-CoA => Pyruvate. 2 Reduced ferredoxin + Acetyl-CoA + CO2 + 2 H+ <=> 2 Oxidized ferredoxin + Pyruvate + CoA (R01196, EC 1.2.7.1). Catalysed by pyruvate-ferredoxin/flavodoxin oxidoreductase: nifJ (CTM68_01280), nifJ (CTM68_08750).
  Acetyl-CoA => Pyruvate. Pyruvate + CoA + Oxidized flavodoxin <=> Acetyl-CoA + CO2 + Reduced flavodoxin (R10866, EC 1.2.8.1). Catalysed by pyruvate-ferredoxin/flavodoxin oxidoreductase: nifJ.
  Pyruvate => Phosphoenolpyruvate. ATP + Pyruvate + Orthophosphate <=> AMP + Phosphoenolpyruvate + Diphosphate (R00206, EC 2.7.9.1). Catalysed by pyruvate, orthophosphate dikinase: CTM68_07805.
  Formate + Tetrahydrofolate => 10-Formyltetrahydrofolate. Tetrahydrofolate + Formate + ATP <=> ADP + Orthophosphate + 10-Formyltetrahydrofolate (R00943, EC 6.3.4.3). Catalysed by formate--tetrahydrofolate ligase: CTM68_08085.
  10-Formyltetrahydrofolate => 5,10-Methenyltetrahydrofolate. 5,10-Methenyltetrahydrofolate + H2O <=> 10-Formyltetrahydrofolate + H+ (R01655, EC 3.5.4.9). Catalysed by methylenetetrahydrofolate dehydrogenase (NADP+) / methenyltetrahydrofolate cyclohydrolase: CTM68_07000; methenyltetrahydrofolate cyclohydrolase: CTM68_09835.
  5,10-Methenyltetrahydrofolate => 5,10-Methylenetetrahydrofolate. 5,10-Methylenetetrahydrofolate + NADP+ <=> 5,10-Methenyltetrahydrofolate + NADPH (R01220, EC 1.5.1.5). Catalysed by methylenetetrahydrofolate dehydrogenase (NADP+) / methenyltetrahydrofolate cyclohydrolase: CTM68_07000.
  5,10-Methylenetetrahydrofolate => 5-Methyltetrahydrofolate. 5-Methyltetrahydrofolate + NAD+ <=> 5,10-Methylenetetrahydrofolate + NADH + H+ (R07168, EC 1.5.1.54). Catalysed by methylenetetrahydrofolate reductase (NADH): metF (CTM68_10245).

## Modules complete in this genome
  Phosphate acetyltransferase-acetate kinase pathway, acetyl-CoA => acetate (M00579)
